Gut microbiome atlas model msp_0670: Taurine and hypotaurine metabolism
Organism: unclassified Oscillibacter (metagenomic species pangenome msp_0670)
3 reactions.
The model file names no subsystems; reactions are grouped by the subsystem or pathway that their identifiers have in BiGG, VMH, KEGG or MetaCyc, so a group may be only a fragment of its pathway.

reaction | equation | compartment | EC | gene rule | PMID
rxn00173: Acetyl-CoA:orthophosphate acetyltransferase | Phosphate + Acetyl-CoA + H+ <=> CoA + Acetylphosphate | cytosol | 2.3.1.8 | - | -
rxn00225: ATP:acetate phosphotransferase | ADP + Acetylphosphate => ATP + Acetate + H+ | cytosol | 2.7.2.1, 2.7.2.15 | - | -
rxn01758 | H2O + NAD + 3-Sulfinoalanine => NADH + H+ + L-Cysteate | cytosol | - | - | -